Metabolic network seed_Seed100226_1 of Streptomyces coelicolor (strain ATCC BAA-471 / A3(2) / M145): one group of reactions.

- salicylate,NADH:oxygen oxidoreductase (1-hydroxylating, decarboxylating) (rxn00589): NADH + 2 H(+) + salicylate + O2 => NAD(+) + CO2 + catechol + H2O [cytoplasm]. Genes: peg.3205
- 1-hydroxy-2-naphthoate,NADH:oxygen oxidoreductase (2-hydroxylating, decarboxylating) (rxn03906): 1-hydroxy-2-naphthoate + NADH + 2 H(+) + O2 => NAD(+) + CO2 + naphthalene-1,2-diol + H2O [cytoplasm]. Genes: peg.3205
- salicylate,NADH:oxygen oxidoreductase (1-hydroxylating,decarboxylating) (rxn04724): NADH + H(+) + 3-methylsalicylic acid + O2 => 3-methylcatechol + NAD(+) + CO2 + H2O [cytoplasm]. Genes: peg.3205
- salicylate,NADH:oxygen oxidoreductase (1-hydroxylating,decarboxylating) (rxn04745): NADH + H(+) + 4-hydroxymethylsalicylic acid + O2 => Protocatechuic alcohol + NAD(+) + CO2 + H2O [cytoplasm]. Genes: peg.3205
- salicylate,NADH:oxygen oxidoreductase (1-hydroxylating,decarboxylating) (rxn04748): NADH + H(+) + 4-methylsalicylic acid + O2 => NAD(+) + CO2 + 4-methylcatechol + H2O [cytoplasm]. Genes: peg.3205
- 2-Octaprenyl-3-methyl-6-methoxy-1,4-benzoquinone ,NADPH2:oxygen oxidoreductase (rxn04139): NADPH + 2-methoxy-5-methyl-6-all-trans-octaprenyl-1,4-benzoquinone + O2 => 3-demethylubiquinol-8 + NADP(+) + H2O [cytoplasm]
- nitric oxide, NAD(P)H2:oxygen oxidoreductase (rxn03990): 2 nitric oxide + NADH + 2 O2 <=> NAD(+) + H(+) + 2 nitrate [cytoplasm]. Genes: peg.87 or peg.7028 or peg.7360
- nitric oxide, NADPH2:oxygen oxidoreductase (rxn03991): 2 nitric oxide + NADPH + 2 O2 <=> NADP(+) + H(+) + 2 nitrate [cytoplasm]. Genes: peg.87 or peg.7028 or peg.7360
- R04987 (rxn03394): 2-all-trans-octaprenylphenol + NADPH + H(+) + O2 => 3-(all-trans-octaprenyl)benzene-1,2-diol + NADP(+) + H2O [cytoplasm]. Genes: peg.1245 or peg.5147

Group: Oxidoreductases: acting on paired donors, with incorporation or reduction of molecular oxygen. The oxygen incorporated need not be derived from O2 (EC 1.14)
